One subsystem of KBase model GCF_000223905.1, a genome-scale metabolic model of Haloarcula hispanica ATCC 33960: 8 reactions and 7 genes.
The model file names no subsystems; reactions are grouped by the subsystem or pathway that their identifiers have in BiGG, VMH, KEGG or MetaCyc, so a group may be only a fragment of its pathway.

- NADP + 5-Methyltetrahydrofolate <=> NADPH + H+ + 5-10-Methylenetetrahydrofolate in the cytosol. 5-methyltetrahydrofolate:NADP+ oxidoreductase (EC 1.5.1.20), encoded by HAH_RS18285.
- NADP + 5-10-Methylenetetrahydrofolate <=> NADPH + 5-10-Methenyltetrahydrofolate in the cytosol. 5,10-methylenetetrahydrofolate:NADP+ oxidoreductase (EC 1.5.1.5), encoded by HAH_RS18400 and HAH_RS07885.
- H2O + 5-10-Methenyltetrahydrofolate <=> H+ + 10-Formyltetrahydrofolate in the cytosol. 5,10-Methenyltetrahydrofolate 5-hydrolase(decyclizing) (EC 3.5.4.9), encoded by HAH_RS18225 or (HAH_RS18400 and HAH_RS07885).
- ATP + Formate + Tetrahydrofolate <=> ADP + Phosphate + 10-Formyltetrahydrofolate in the cytosol. Formate:tetrahydrofolate ligase (ADP-forming) (EC 6.3.4.3), encoded by HAH_RS18225.
- NH3 + 5-10-Methenyltetrahydrofolate => 2 H+ + 5-Formiminotetrahydrofolate in the cytosol. 5-Formiminotetrahydrofolate ammonia-lyase (cyclizing) (EC 4.3.1.4), encoded by HAH_RS18220.
- NAD + 5-Methyltetrahydrofolate <=> NADH + H+ + 5-10-Methylenetetrahydrofolate in the cytosol. 5-methyltetrahydrofolate:NAD+ oxidoreductase (EC 1.5.1.20), encoded by HAH_RS18285.
- NADP + Tetrahydrofolate <=> NADPH + H+ + Dihydrofolate in the cytosol. 5,6,7,8-Tetrahydrofolate:NADP+ oxidoreductase (EC 1.5.1.3), encoded by HAH_RS07280 and HAH_RS18295.
- NADP + Dihydrofolate <=> NADPH + H+ + Folate in the cytosol. Dihydrofolate:NADP+ oxidoreductase (EC 1.5.1.3), encoded by HAH_RS07280 and HAH_RS18295.

Subsystem: One carbon pool by folate